Organism: Vallitalea guaymasensis Ra1766G1, genome GCF_018141425.1 (Clostridia); 10 of 12 orthologous groups of one pathway present.

- MetL1, Aspartate kinase (COG0527; EC 2.7.2.4): HYG85_RS11675 (WP_113673119.1, 155 aa), HYG85_RS15260 (WP_113673698.1, 402 aa), HYG85_RS24135 (WP_212691760.1, 399 aa)
  L-aspartate + ATP = 4-phospho-L-aspartate + ADP
- Asd, Aspartate-semialdehyde dehydrogenase (COG0136; EC 1.2.1.11): HYG85_RS02660 (WP_113671545.1, 361 aa)
  L-aspartate 4-semialdehyde + phosphate + NADP(+) = 4-phospho-L-aspartate + NADPH + H(+)
- DapA, 4-hydroxy-tetrahydrodipicolinate synthase (COG0329; EC 4.3.3.7): HYG85_RS04410 (WP_212692451.1, 294 aa), HYG85_RS10050 (WP_212693348.1, 305 aa)
  L-aspartate 4-semialdehyde + pyruvate = (2S,4S)-4-hydroxy-2,3,4,5-tetrahydrodipicolinate + H2O + H(+)
- DapB, 4-hydroxy-tetrahydrodipicolinate reductase (COG0289; EC 1.17.1.8): HYG85_RS04415 (WP_113671877.1, 253 aa)
  (1) (S)-2,3,4,5-tetrahydrodipicolinate + NAD(+) + H2O = (2S,4S)-4-hydroxy-2,3,4,5-tetrahydrodipicolinate + NADH + H(+). (2) (S)-2,3,4,5-tetrahydrodipicolinate + NADP(+) + H2O = (2S,4S)-4-hydroxy-2,3,4,5-tetrahydrodipicolinate + NADPH + H(+)
- AbgB, N-acetyldiaminopimelate deacetylase (COG1473; EC 3.5.1.47): HYG85_RS17245 (WP_212690698.1, 386 aa)
  N-acetyl-(2S,6S)-2,6-diaminopimelate + H2O = (2S,6S)-2,6-diaminopimelate + acetate
- DapF, Diaminopimelate epimerase (COG0253; EC 5.1.1.7): HYG85_RS05245 (WP_212692596.1, 277 aa)
  (2S,6S)-2,6-diaminopimelate = meso-2,6-diaminopimelate
- LysA, Diaminopimelate decarboxylase (COG0019; EC 4.1.1.20): HYG85_RS03640 (WP_212692327.1, 380 aa), HYG85_RS15970 (WP_212690477.1, 417 aa)
  meso-2,6-diaminopimelate + H(+) = L-lysine + CO2
- ARO8, 2-aminoadipate aminotransferase (COG1167; EC 2.6.1.39): HYG85_RS17005 (WP_212690657.1, 467 aa)
  L-2-aminoadipate + 2-oxoglutarate = 2-oxoadipate + L-glutamate
- Lys2b, 2-aminoadipate reductase (COG3320; EC 1.2.1.31): HYG85_RS21410 (WP_212691376.1, 1385 aa)
  (1) (S)-2-amino-6-oxohexanoate + NADP(+) + H2O = L-2-aminoadipate + NADPH + 2 H(+). (2) (S)-2-amino-6-oxohexanoate + NAD(+) + H2O = L-2-aminoadipate + NADH + 2 H(+)
- Saccharopine reductase, EC 1.5.1.10 (COG1748): HYG85_RS03645 (WP_212692328.1, 399 aa), HYG85_RS16800 (WP_212690626.1, 375 aa)
Not found in this genome: DapD (COG2171), LysX (COG0189)

Pathway or system: Lysine biosynthesis.
